MapMan bin: Nucleotide metabolism > pyrimidines > catabolism > cytidine deaminase
Species: Dioscorea dumetorum
Database: MapMan bin assignment (PLAZA 5.0)
Identifier: 6.2.4.2
Parent bin: Nucleotide metabolism > pyrimidines > catabolism

Genes assigned to this bin (2):
- DDU314G0153
- DDU613G0777
